# Pyruvate metabolism - Viridibacillus arvi
KEGG pathway vij00620
Organism: Viridibacillus arvi (Prokaryotes > Bacteria > Bacilli > Viridibacillus)
The steps and any description are KEGG's general ones. This genome's genes are matched to them by orthology.
Class: Metabolism > Carbohydrate metabolism

## Pyruvate oxidation, pyruvate => acetyl-CoA (module M00307, complete in this genome)
1. Pyruvate + Thiamin diphosphate => 2-(alpha-Hydroxyethyl)thiamine diphosphate. Pyruvate + Thiamin diphosphate <=> 2-(alpha-Hydroxyethyl)thiamine diphosphate + CO2 (R00014, EC 1.2.4.1). Catalysed by pyruvate dehydrogenase E1 component subunit alpha: pdhA (JNUCC6_19175); pyruvate dehydrogenase E1 component subunit beta: JNUCC6_19180.
2. 2-(alpha-Hydroxyethyl)thiamine diphosphate + Enzyme N6-(lipoyl)lysine <=> [Dihydrolipoyllysine-residue acetyltransferase] S-acetyldihydrolipoyllysine + Thiamin diphosphate (R03270, EC 1.2.4.1). Catalysed by pyruvate dehydrogenase E1 component subunit alpha: pdhA; pyruvate dehydrogenase E1 component subunit beta: JNUCC6_19180.
3. [Dihydrolipoyllysine-residue acetyltransferase] S-acetyldihydrolipoyllysine <=> Acetyl-CoA + Enzyme N6-(dihydrolipoyl)lysine. Acetyl-CoA + Enzyme N6-(dihydrolipoyl)lysine <=> CoA + [Dihydrolipoyllysine-residue acetyltransferase] S-acetyldihydrolipoyllysine (R02569, EC 2.3.1.12). Catalysed by pyruvate dehydrogenase E2 component (dihydrolipoyllysine-residue acetyltransferase): JNUCC6_19185.
- Alternative to steps 1-3: Pyruvate => Acetyl-CoA. Pyruvate + CoA + NAD+ <=> Acetyl-CoA + CO2 + NADH + H+ (R00209, EC 1.2.1.104). Catalysed by pyruvate dehydrogenase E1 component subunit alpha: pdhA; pyruvate dehydrogenase E1 component subunit beta: JNUCC6_19180; dihydrolipoyl dehydrogenase: lpdA (JNUCC6_03405), lpdA (JNUCC6_07320), lpdA (JNUCC6_19190); pyruvate dehydrogenase E2 component (dihydrolipoyllysine-residue acetyltransferase): JNUCC6_19185. Alternatively: 2 Reduced ferredoxin + Acetyl-CoA + CO2 + 2 H+ <=> 2 Oxidized ferredoxin + Pyruvate + CoA (R01196, EC 1.2.7.11). Catalysed by 2-oxoglutarate/2-oxoacid ferredoxin oxidoreductase subunit alpha: JNUCC6_20330; 2-oxoglutarate/2-oxoacid ferredoxin oxidoreductase subunit beta: JNUCC6_20335.
4. Enzyme N6-(dihydrolipoyl)lysine <=> Enzyme N6-(lipoyl)lysine. Enzyme N6-(dihydrolipoyl)lysine + NAD+ <=> Enzyme N6-(lipoyl)lysine + NADH + H+ (R07618, EC 1.8.1.4). Catalysed by dihydrolipoyl dehydrogenase: lpdA.

## Further reactions
- Oxaloacetate <=> (S)-Malate. (S)-Malate + NAD+ <=> Oxaloacetate + NADH + H+ (R00342, EC 1.1.1.37). Catalysed by malate dehydrogenase: mdh (JNUCC6_09665).
- Phosphoenolpyruvate => Pyruvate. ATP + Pyruvate <=> ADP + Phosphoenolpyruvate (R00200, EC 2.7.1.40). Catalysed by pyruvate kinase: pyk (JNUCC6_09690).
- Acetate <=> Acetyl adenylate. ATP + Acetate <=> Diphosphate + Acetyl adenylate (R00316, EC 6.2.1.1). Catalysed by acetyl-CoA synthetase: JNUCC6_09780.
- Acetyl adenylate <=> Acetyl-CoA. Acetyl adenylate + CoA <=> AMP + Acetyl-CoA (R00236, EC 6.2.1.1). Catalysed by acetyl-CoA synthetase: JNUCC6_09780.
- Acetyl-CoA => Acetoacetyl-CoA. 2 Acetyl-CoA <=> CoA + Acetoacetyl-CoA (R00238, EC 2.3.1.9). Catalysed by acetyl-CoA C-acetyltransferase: JNUCC6_04425, JNUCC6_17450, JNUCC6_20755.
- Acetyl-CoA => (S)-Malate. (S)-Malate + CoA <=> Acetyl-CoA + H2O + Glyoxylate (R00472, EC 2.3.3.9). Catalysed by malate synthase: aceB (JNUCC6_19125).
- (S)-Malate <=> Pyruvate. (S)-Malate + NAD+ <=> Pyruvate + CO2 + NADH + H+ (R00214, EC 1.1.1.38). Catalysed by malate dehydrogenase (oxaloacetate-decarboxylating): JNUCC6_12240, JNUCC6_18190.
- Pyruvate => Oxaloacetate. ATP + Pyruvate + HCO3- <=> ADP + Orthophosphate + Oxaloacetate (R00344, EC 6.4.1.1). Catalysed by pyruvate carboxylase: pyc (JNUCC6_19300).
- Acetate <=> Acetyl-CoA. Succinyl-CoA + Acetate <=> Acetyl-CoA + Succinate (R10343, EC 2.8.3.18). Catalysed by succinyl-CoA:acetate CoA-transferase: JNUCC6_00170, JNUCC6_12890.
- Acetyl-CoA => Malonyl-CoA. ATP + Acetyl-CoA + HCO3- <=> ADP + Orthophosphate + Malonyl-CoA (R00742, EC 6.4.1.2). Catalysed by acetyl-CoA carboxylase, biotin carboxylase subunit: accC (JNUCC6_07775), JNUCC6_09200, JNUCC6_19455; acetyl-CoA carboxylase carboxyl transferase subunit alpha: JNUCC6_09700; acetyl-CoA carboxylase carboxyl transferase subunit beta: JNUCC6_09705; acetyl-CoA carboxylase biotin carboxyl carrier protein: accB (JNUCC6_07780), JNUCC6_09240, JNUCC6_19460.
- Acetyl-CoA => alpha-Isopropylmalate. alpha-Isopropylmalate + CoA <=> Acetyl-CoA + 3-Methyl-2-oxobutanoic acid + H2O (R01213, EC 2.3.3.13). Catalysed by 2-isopropylmalate synthase: JNUCC6_03740, JNUCC6_18805.
- (R)-Lactate => Pyruvate. (R)-Lactate + 2 Ferricytochrome c <=> Pyruvate + 2 Ferrocytochrome c + 2 H+ (R00197, EC 1.1.2.4). Catalysed by D-lactate dehydrogenase (cytochrome): JNUCC6_09515.
- Oxaloacetate <=> Phosphoenolpyruvate. ATP + Oxaloacetate <=> ADP + Phosphoenolpyruvate + CO2 (R00341, EC 4.1.1.49). Catalysed by phosphoenolpyruvate carboxykinase (ATP): pckA (JNUCC6_10155).
- Phosphoenolpyruvate => Pyruvate. Nucleoside triphosphate + Pyruvate <=> NDP + Phosphoenolpyruvate (R02320, EC 2.7.1.40). Catalysed by pyruvate kinase: pyk.
- (S)-Malate <=> Fumarate. (S)-Malate <=> Fumarate + H2O (R01082, EC 4.2.1.2). Catalysed by fumarate hydratase, class I: JNUCC6_11825; fumarate hydratase, class II: fumC (JNUCC6_13250).
- (S)-Malate <=> Oxaloacetate. (S)-Malate + FAD <=> Oxaloacetate + FADH2 (R01257, EC 1.1.5.4). Catalysed by malate dehydrogenase (quinone): JNUCC6_14800.
- (S)-Lactate <=> Pyruvate. (S)-Lactate + NAD+ <=> Pyruvate + NADH + H+ (R00703, EC 1.1.1.27). Catalysed by L-lactate dehydrogenase: JNUCC6_14820.
- Acetaldehyde <=> Acetate. Acetaldehyde + NAD+ + H2O <=> Acetate + NADH + H+ (R00710, EC 1.2.1.3). Catalysed by aldehyde dehydrogenase (NAD+): JNUCC6_00820, JNUCC6_01965, JNUCC6_12420, JNUCC6_18895, JNUCC6_20805.
- Acetaldehyde <=> Acetate. Acetaldehyde + NADP+ + H2O <=> Acetate + NADPH + H+ (R00711, EC 1.2.1.-). Catalysed by aldehyde dehydrogenase: JNUCC6_15150.
- Ethanol <=> Acetaldehyde. Ethanol + NAD+ <=> Acetaldehyde + NADH + H+ (R00754, EC 1.1.1.1). Catalysed by alcohol dehydrogenase: JNUCC6_09605.
- (R)-S-Lactoylglutathione => (R)-Lactate. (R)-S-Lactoylglutathione + H2O <=> Glutathione + (R)-Lactate (R01736, EC 3.1.2.6). Catalysed by hydroxyacylglutathione hydrolase: JNUCC6_07950.
- Methylglyoxal <=> (S)-Lactaldehyde. (S)-Lactaldehyde + NADP+ <=> Methylglyoxal + NADPH + H+ (R02260, EC 1.1.1.283). Catalysed by methylglyoxal/glyoxal reductase: JNUCC6_11475, JNUCC6_22180.
- (R)-S-Lactoylglutathione <=> Methylglyoxal. (R)-S-Lactoylglutathione <=> Glutathione + Methylglyoxal (R02530, EC 4.4.1.5). Catalysed by lactoylglutathione lyase: JNUCC6_01305, JNUCC6_05750.

## Compounds on the reference map, across all species
Pyruvate; Acetyl-CoA; Acetate; Oxaloacetate; Succinate; Formate; Thiamin diphosphate; Phosphoenolpyruvate; Malonyl-CoA; Acetaldehyde; Fumarate; (S)-Malate; (S)-Lactate; Acetyl phosphate; (R)-Lactate; Acetoacetyl-CoA; (S)-Lactaldehyde; Ethanol; Methylglyoxal; (R)-Lactaldehyde; (R)-2-Hydroxybutane-1,2,4-tricarboxylate; (R)-2-Ethylmalate; alpha-Isopropylmalate; Acetylenedicarboxylate; (R)-S-Lactoylglutathione; 2-Hydroxyethylenedicarboxylate; 2-(alpha-Hydroxyethyl)thiamine diphosphate; Acetyl adenylate; 2-Propylmalate; Enzyme N6-(lipoyl)lysine; Enzyme N6-(dihydrolipoyl)lysine; [Dihydrolipoyllysine-residue acetyltransferase] S-acetyldihydrolipoyllysine

## Modules complete in this genome
- Pyruvate oxidation, pyruvate => acetyl-CoA (M00307)

## Related pathways
- Glycolysis / Gluconeogenesis; Citrate cycle (TCA cycle); Fatty acid biosynthesis; Alanine, aspartate and glutamate metabolism; Glycine, serine and threonine metabolism; Valine, leucine and isoleucine biosynthesis; Lysine biosynthesis; Glyoxylate and dicarboxylate metabolism; Propanoate metabolism; Butanoate metabolism; Nicotinate and nicotinamide metabolism
